MapMan bin: Coenzyme metabolism > iron-sulfur cluster assembly machinery > plastid-to-cytosol iron-sulfur cluster transfer
Species: Salvia bowleyana
Database: MapMan bin assignment (PLAZA 5.0)
Identifier: 7.11.4
Parent bin: Coenzyme metabolism > iron-sulfur cluster assembly machinery
Child terms with annotated genes: Coenzyme metabolism > iron-sulfur cluster assembly machinery > plastid-to-cytosol iron-sulfur cluster transfer > transfer factor (NEET) (1)

Coenzyme metabolism > iron-sulfur cluster assembly machinery > plastid-to-cytosol iron-sulfur cluster transfer > transfer factor (NEET) (1):
SalBow4G2038
